A KEGG organism pathway
Organism: Streptomyces roseirectus (Prokaryotes > Bacteria > Actinomycetota > Streptomyces)
Projected from a reference pathway through KEGG orthologs, so not all of it need apply to this organism.

## Reaction sequence 1
1) D-Fructose 6-phosphate => D-Glucosamine 6-phosphate. L-Glutamine + D-Fructose 6-phosphate <=> L-Glutamate + D-Glucosamine 6-phosphate (R00768, EC 2.6.1.16). Catalysed by glutamine---fructose-6-phosphate transaminase (isomerizing): glmS (IAG44_26010), glmS (IAG44_15730).
2) D-Glucosamine 6-phosphate <=> alpha-D-Glucosamine 1-phosphate. alpha-D-Glucosamine 1-phosphate <=> D-Glucosamine 6-phosphate (R02060, EC 5.4.2.10). Catalysed by phosphoglucosamine mutase: IAG44_15760.
3) alpha-D-Glucosamine 1-phosphate => N-Acetyl-alpha-D-glucosamine 1-phosphate. Acetyl-CoA + alpha-D-Glucosamine 1-phosphate <=> CoA + N-Acetyl-alpha-D-glucosamine 1-phosphate (R05332, EC 2.3.1.157). Catalysed by bifunctional UDP-N-acetylglucosamine pyrophosphorylase / glucosamine-1-phosphate N-acetyltransferase: glmU (IAG44_24315).
4) N-Acetyl-alpha-D-glucosamine 1-phosphate => UDP-N-acetyl-alpha-D-glucosamine. UTP + N-Acetyl-alpha-D-glucosamine 1-phosphate <=> Diphosphate + UDP-N-acetyl-alpha-D-glucosamine (R00416, EC 2.7.7.23). Catalysed by bifunctional UDP-N-acetylglucosamine pyrophosphorylase / glucosamine-1-phosphate N-acetyltransferase: glmU.
5) UDP-N-acetyl-alpha-D-glucosamine => UDP-N-acetyl-3-(1-carboxyvinyl)-D-glucosamine. Phosphoenolpyruvate + UDP-N-acetyl-alpha-D-glucosamine <=> UDP-N-acetyl-3-(1-carboxyvinyl)-D-glucosamine + Orthophosphate (R00660, EC 2.5.1.7). Catalysed by UDP-N-acetylglucosamine 1-carboxyvinyltransferase: IAG44_17665, murA (IAG44_25355), IAG44_09225.
6) UDP-N-acetyl-3-(1-carboxyvinyl)-D-glucosamine => UDP-N-acetylmuramate. UDP-N-acetylmuramate + NAD+ <=> UDP-N-acetyl-3-(1-carboxyvinyl)-D-glucosamine + NADH + H+ (R03191, EC 1.3.1.98). Catalysed by UDP-N-acetylmuramate dehydrogenase: IAG44_16185. Alternatively: UDP-N-acetylmuramate + NADP+ <=> UDP-N-acetyl-3-(1-carboxyvinyl)-D-glucosamine + NADPH + H+ (R03192, EC 1.3.1.98). Catalysed by UDP-N-acetylmuramate dehydrogenase: IAG44_16185.

## Reaction sequence 2
1) alpha-D-Glucose => alpha-D-Glucose 6-phosphate. ATP + alpha-D-Glucose <=> ADP + alpha-D-Glucose 6-phosphate (R01786, EC 2.7.1.2). Catalysed by glucokinase: IAG44_22695, IAG44_29555, IAG44_05245, IAG44_07890. Alternatively: Polyphosphate + alpha-D-Glucose <=> Polyphosphate + alpha-D-Glucose 6-phosphate (R02189, EC 2.7.1.63). Catalysed by polyphosphate glucokinase: IAG44_14010.
2) alpha-D-Glucose 6-phosphate <=> D-Glucose 1-phosphate. D-Glucose 1-phosphate <=> alpha-D-Glucose 6-phosphate (R00959, EC 5.4.2.2). Catalysed by phosphoglucomutase: IAG44_02195.
3) D-Glucose 1-phosphate <=> UDP-glucose. UTP + D-Glucose 1-phosphate <=> Diphosphate + UDP-glucose (R00289, EC 2.7.7.9). Catalysed by UTP--glucose-1-phosphate uridylyltransferase: galU (IAG44_23865), galU (IAG44_34010), IAG44_40125, IAG44_04335.

## Reaction sequence 3
1) D-Fructose 6-phosphate <=> D-Mannose 6-phosphate. D-Mannose 6-phosphate <=> D-Fructose 6-phosphate (R00772, EC 5.3.1.8). Catalysed by mannose-6-phosphate isomerase: manA (IAG44_24935).
2) D-Mannose 6-phosphate <=> D-Mannose 1-phosphate (R01818, EC 5.4.2.8). Catalysed by phosphomannomutase: IAG44_14745; mannose-1-phosphate guanylyltransferase / phosphomannomutase: IAG44_33645.
3) D-Mannose 1-phosphate <=> GDP-mannose. GTP + D-Mannose 1-phosphate <=> Diphosphate + GDP-mannose (R00885, EC 2.7.7.13). Catalysed by mannose-1-phosphate guanylyltransferase: IAG44_24870; mannose-1-phosphate guanylyltransferase / phosphomannomutase: IAG44_33645.

## Reaction sequence 4
1) alpha-D-Galactose => alpha-D-Galactose 1-phosphate. ATP + alpha-D-Galactose <=> ADP + alpha-D-Galactose 1-phosphate (R01092, EC 2.7.1.6). Catalysed by galactokinase: galK (IAG44_24205), IAG44_38860.
2) alpha-D-Galactose 1-phosphate <=> UDP-alpha-D-galactose. UDP-glucose + alpha-D-Galactose 1-phosphate <=> D-Glucose 1-phosphate + UDP-alpha-D-galactose (R00955, EC 2.7.7.12). Catalysed by UDPglucose--hexose-1-phosphate uridylyltransferase: galT (IAG44_24195).

## Further reactions
  UDP-glucose => UDP-glucuronate. UDP-glucose + H2O + 2 NAD+ <=> UDP-glucuronate + 2 NADH + 2 H+ (R00286, EC 1.1.1.22). Catalysed by UDPglucose 6-dehydrogenase: IAG44_24780, IAG44_40135.
  UDP-glucose <=> UDP-alpha-D-galactose (R00291, EC 5.1.3.2). Catalysed by UDP-glucose 4-epimerase: IAG44_17050, galE (IAG44_24200), galE (IAG44_25105), galE (IAG44_14855).
  D-Glucosamine 6-phosphate => D-Fructose 6-phosphate. D-Glucosamine 6-phosphate + H2O <=> D-Fructose 6-phosphate + Ammonia (R00765, EC 3.5.99.6). Catalysed by glucosamine-6-phosphate deaminase: nagB (IAG44_13150).
  Chitin => N-Acetyl-D-glucosamine. Chitin + H2O <=> N-Acetyl-D-glucosamine + Chitin (R01206, EC 3.2.1.14). Catalysed by chitinase: IAG44_12395.
  N-Acetyl-D-glucosamine 6-phosphate => D-Glucosamine 6-phosphate. N-Acetyl-D-glucosamine 6-phosphate + H2O <=> D-Glucosamine 6-phosphate + Acetate (R02059, EC 3.5.1.25). Catalysed by N-acetylglucosamine-6-phosphate deacetylase: nagA (IAG44_22690).
  N-Acetyl-D-glucosamine => N-Acetyl-D-glucosamine 6-phosphate. Protein N(pi)-phospho-L-histidine + N-Acetyl-D-glucosamine <=> Protein histidine + N-Acetyl-D-glucosamine 6-phosphate (R05199, EC 2.7.1.193). Catalysed by sugar PTS system EIIA component: IAG44_33620; N-acetylglucosamine PTS system EIICBA or EIICB component: IAG44_25570, IAG44_25575.
  Chitin => Chitobiose. Chitin + H2O <=> Chitobiose + Chitin (R02334, EC 3.2.1.14). Catalysed by chitinase: IAG44_12395.
  Chitobiose => N-Acetyl-D-glucosamine. Chitobiose + H2O <=> 2 N-Acetyl-D-glucosamine (R00022, EC 3.2.1.52). Catalysed by beta-N-acetylhexosaminidase: nagZ (IAG44_37615), IAG44_13155; hexosaminidase: IAG44_15020.
  N-Acetylmuramic acid 6-phosphate <=> N-Acetyl-D-glucosamine 6-phosphate. (R)-Lactate + N-Acetyl-D-glucosamine 6-phosphate <=> N-Acetylmuramic acid 6-phosphate + H2O (R08555, EC 4.2.1.126). Catalysed by N-acetylmuramic acid 6-phosphate etherase: murQ (IAG44_22840).
  N-Acetylmuramate => N-Acetylmuramic acid 6-phosphate. N-Acetylmuramate + Protein N(pi)-phospho-L-histidine <=> N-Acetylmuramic acid 6-phosphate + Protein histidine (R08559, EC 2.7.1.192). Catalysed by sugar PTS system EIIA component: IAG44_33620.
  alpha-D-Glucose 6-phosphate <=> beta-D-Fructose 6-phosphate (R02740, EC 5.3.1.9). Catalysed by glucose-6-phosphate isomerase: pgi (IAG44_06720).
  alpha-D-Glucose 6-phosphate <=> D-Fructose 6-phosphate (R13199, EC 5.3.1.9). Catalysed by glucose-6-phosphate isomerase: pgi.
  D-Glucose 1-phosphate <=> ADP-glucose. ATP + D-Glucose 1-phosphate <=> Diphosphate + ADP-glucose (R00948, EC 2.7.7.27). Catalysed by glucose-1-phosphate adenylyltransferase: glgC (IAG44_35040).
  D-Glucose 1-phosphate <=> CDP-glucose. CTP + D-Glucose 1-phosphate <=> Diphosphate + CDP-glucose (R00956, EC 2.7.7.33). Catalysed by glucose-1-phosphate cytidylyltransferase: IAG44_00780.
  1,4-beta-D-Xylan => D-Xylose. D-Xylose + 1,4-beta-D-Xylan <=> 1,4-beta-D-Xylan + H2O (R01433, EC 3.2.1.37). Catalysed by xylan 1,4-beta-xylosidase: IAG44_08470, IAG44_09165.
  Arabinan => L-Arabinose. Arabinan + H2O <=> Arabinan + L-Arabinose (R01762, EC 3.2.1.55). Catalysed by alpha-L-arabinofuranosidase: IAG44_28070, IAG44_42450.
  GDP-mannose => GDP-D-mannuronate. GDP-mannose + H2O + 2 NAD+ <=> GDP-D-mannuronate + 2 NADH + 2 H+ (R00880, EC 1.1.1.132). Catalysed by GDP-mannose 6-dehydrogenase: IAG44_00725.
  D-Fructose => D-Fructose 6-phosphate. ATP + D-Fructose <=> ADP + D-Fructose 6-phosphate (R00760, EC 2.7.1.4). Catalysed by fructokinase: IAG44_30530, IAG44_38525.
  D-Glucose => alpha-D-Glucose 6-phosphate. Protein N(pi)-phospho-L-histidine + D-Glucose <=> Protein histidine + alpha-D-Glucose 6-phosphate (R02738, EC 2.7.1.199). Catalysed by sugar PTS system EIIA component: IAG44_33620.

## Other genes on the map
  IAG44_14945: N-acetylneuraminate synthase family protein [K01654; EC 2.5.1.56]
  IAG44_07785: nucleotide sugar dehydrogenase [K13015; EC 1.1.1.136]
  IAG44_15545: nucleotide sugar dehydrogenase [K13015; EC 1.1.1.136]

Name of this pathway: Amino sugar and nucleotide sugar metabolism - Streptomyces roseirectus
KEGG pathway sroi00520
Class: Metabolism > Glycan biosynthesis and metabolism

## Modules complete in this genome
  UDP-Glc biosynthesis, Glc => UDP-Glc (M00549)
  UDP-Gal biosynthesis, Gal => UDP-Gal (M00554)
  UDP-GlcNAc biosynthesis, prokaryotes, Fru-6P => UDP-GlcNAc (M00909)
  UDP-MurNAc biosynthesis, Fru-6P => UDP-MurNAc (M00995)
  GDP-Man biosynthesis, Fru-6P => GDP-Man (M01000)
